IMP biosynthesis via de novo pathway in Rhodococcus spelaei

Class: Purine metabolism. Proteins placed by automatic annotation (unreviewed entries).

Sub-pathway: IMP from 5-formamido-1-(5-phospho-D-ribosyl)imidazole-4-carboxamide
Step 1 of 1: IMP cyclohydrolase (EC 3.5.4.10); phosphoribosylaminoimidazolecarboxamide formyltransferase (EC 2.1.2.3). Genes: purH (FK531_05250, A0A541BP10)
  IMP + H2O = 5-formamido-1-(5-phospho-D-ribosyl)imidazole-4-carboxamide [RHEA:18445]
  (6R)-10-formyltetrahydrofolate + 5-amino-1-(5-phospho-beta-D-ribosyl)imidazole-4-carboxamide = 5-formamido-1-(5-phospho-D-ribosyl)imidazole-4-carboxamide + (6S)-5,6,7,8-tetrahydrofolate [RHEA:22192]

Sub-pathway: N(1)-(5-phospho-D-ribosyl)glycinamide from 5-phospho-alpha-D-ribose 1-diphosphate
Step 1 of 2: amidophosphoribosyltransferase (EC 2.4.2.14). Genes: purF (FK531_06405, A0A541BPM8)
  5-phospho-beta-D-ribosylamine + L-glutamate + diphosphate = 5-phospho-alpha-D-ribose 1-diphosphate + L-glutamine + H2O [RHEA:14905]
Step 2 of 2: phosphoribosylamine--glycine ligase (EC 6.3.4.13). Genes: purD (FK531_06610, A0A541BPN5)
  5-phospho-beta-D-ribosylamine + glycine + ATP = N(1)-(5-phospho-beta-D-ribosyl)glycinamide + ADP + phosphate + H(+) [RHEA:17453]

Sub-pathway: N(2)-formyl-N(1)-(5-phospho-D-ribosyl)glycinamide from N(1)-(5-phospho-D-ribosyl)glycinamide (10-formyl THF route)
Step 1 of 1: phosphoribosylglycinamide formyltransferase 1 (EC 2.1.2.2). Genes: purN (FK531_05255, A0A541BNZ4)
  N(1)-(5-phospho-beta-D-ribosyl)glycinamide + (6R)-10-formyltetrahydrofolate = N(2)-formyl-N(1)-(5-phospho-beta-D-ribosyl)glycinamide + (6S)-5,6,7,8-tetrahydrofolate + H(+) [RHEA:15053]

Sub-pathway: 5-amino-1-(5-phospho-D-ribosyl)imidazole from N(2)-formyl-N(1)-(5-phospho-D-ribosyl)glycinamide
Step 1 of 2: phosphoribosylformylglycinamidine synthase (EC 6.3.5.3). Genes: purS (FK531_06470, A0A541BPL3), purL (FK531_06425, A0A541BPL9)
  N(2)-formyl-N(1)-(5-phospho-beta-D-ribosyl)glycinamide + L-glutamine + ATP + H2O = 2-formamido-N(1)-(5-O-phospho-beta-D-ribosyl)acetamidine + L-glutamate + ADP + phosphate + H(+) [RHEA:17129]
Step 1 of 2: phosphoribosylformylglycinamidine synthase (EC 6.3.5.3); glutaminase (EC 3.5.1.2). Genes: purQ (FK531_06465, A0A541BPK6)
  N(2)-formyl-N(1)-(5-phospho-beta-D-ribosyl)glycinamide + L-glutamine + ATP + H2O = 2-formamido-N(1)-(5-O-phospho-beta-D-ribosyl)acetamidine + L-glutamate + ADP + phosphate + H(+) [RHEA:17129]
  L-glutamine + H2O = L-glutamate + NH4(+) [RHEA:15889]
Step 2 of 2: phosphoribosylformylglycinamidine cyclo-ligase (EC 6.3.3.1). Genes: purM (FK531_06400, A0A541BPJ8)
  2-formamido-N(1)-(5-O-phospho-beta-D-ribosyl)acetamidine + ATP = 5-amino-1-(5-phospho-beta-D-ribosyl)imidazole + ADP + phosphate + H(+) [RHEA:23032]

Sub-pathway: 5-amino-1-(5-phospho-D-ribosyl)imidazole-4-carboxylate from 5-amino-1-(5-phospho-D-ribosyl)imidazole (N5-CAIR route)
Step 1 of 2: 5-(carboxyamino)imidazole ribonucleotide synthase (EC 6.3.4.18). Genes: purK (FK531_19400, A0A541B1E4)
  5-amino-1-(5-phospho-beta-D-ribosyl)imidazole + hydrogencarbonate + ATP = 5-carboxyamino-1-(5-phospho-D-ribosyl)imidazole + ADP + phosphate + 2 H(+) [RHEA:19317]
Step 2 of 2: 5-(carboxyamino)imidazole ribonucleotide mutase (EC 5.4.99.18). Genes: purE (FK531_19405, A0A541B135)
  5-carboxyamino-1-(5-phospho-D-ribosyl)imidazole + H(+) = 5-amino-1-(5-phospho-D-ribosyl)imidazole-4-carboxylate [RHEA:13193]

Sub-pathway: 5-amino-1-(5-phospho-D-ribosyl)imidazole-4-carboxamide from 5-amino-1-(5-phospho-D-ribosyl)imidazole-4-carboxylate
Step 1 of 2: phosphoribosylaminoimidazolesuccinocarboxamide synthase (EC 6.3.2.6). Genes: purC (FK531_06525, A0A541BPW7)
  5-amino-1-(5-phospho-D-ribosyl)imidazole-4-carboxylate + L-aspartate + ATP = (2S)-2-[5-amino-1-(5-phospho-beta-D-ribosyl)imidazole-4-carboxamido]succinate + ADP + phosphate + 2 H(+) [RHEA:22628]
Step 2 of 2: adenylosuccinate lyase (EC 4.3.2.2). Genes: FK531_06585 (A0A541BPQ8)
  (2S)-2-[5-amino-1-(5-phospho-beta-D-ribosyl)imidazole-4-carboxamido]succinate = 5-amino-1-(5-phospho-beta-D-ribosyl)imidazole-4-carboxamide + fumarate [RHEA:23920]
  N(6)-(1,2-dicarboxyethyl)-AMP = fumarate + AMP [RHEA:16853]

Sub-pathway: formate from 10-formyl-5,6,7,8-tetrahydrofolate
Step 1 of 1: formyltetrahydrofolate deformylase (EC 3.5.1.10). Genes: purU (FK531_12030, A0A541BAU3)
  (6R)-10-formyltetrahydrofolate + H2O = (6S)-5,6,7,8-tetrahydrofolate + formate + H(+) [RHEA:19833]
